L-tryptophan biosynthesis in Lacticaseibacillus camelliae DSM 22697 = JCM 13995

Class: Amino-acid biosynthesis. Proteins placed by automatic annotation (unreviewed entries).

Sub-pathway: L-tryptophan from chorismate
Step 2 of 5: anthranilate phosphoribosyltransferase (EC 2.4.2.18). Genes: trpD (FC75_GL000538, A0A0R2ER23)
  N-(5-phospho-beta-D-ribosyl)anthranilate + diphosphate = 5-phospho-alpha-D-ribose 1-diphosphate + anthranilate [RHEA:11768]
Step 3 of 5: phosphoribosylanthranilate isomerase (EC 5.3.1.24). Genes: trpF (FC75_GL000536, A0A0R2F2M3)
  N-(5-phospho-beta-D-ribosyl)anthranilate = 1-(2-carboxyphenylamino)-1-deoxy-D-ribulose 5-phosphate [RHEA:21540]
Step 4 of 5: indole-3-glycerol-phosphate synthase (EC 4.1.1.48). Genes: FC75_GL000537 (A0A0R2ER79)
  1-(2-carboxyphenylamino)-1-deoxy-D-ribulose 5-phosphate + H(+) = (1S,2R)-1-C-(indol-3-yl)glycerol 3-phosphate + CO2 + H2O [RHEA:23476]
Step 5 of 5: tryptophan synthase (EC 4.2.1.20). Genes: trpA (FC75_GL000534, A0A0R2EU90), trpB (FC75_GL000535, A0A0R2F1U1), trpB (FC75_GL001468, A0A0R2F6I3), FC75_GL001467 (A0A0R2FA02)
  (1S,2R)-1-C-(indol-3-yl)glycerol 3-phosphate + L-serine = D-glyceraldehyde 3-phosphate + L-tryptophan + H2O [RHEA:10532]
